# Integrated stress response (ISR) signaling pathway - Nonlabens ponticola
KEGG pathway noj04156
Organism: Nonlabens ponticola (Prokaryotes > Bacteria > Bacteroidota > Nonlabens)
The steps and any description are KEGG's general ones. This genome's genes are matched to them by orthology.
Only part of this genome's gene assignments is listed here.
Class: Cellular Processes > Cell growth and death

Genes
- dnaK (EJ995_08525): molecular chaperone DnaK [K04043]
- groL (EJ995_00205): chaperonin GroEL [K04077; EC 5.6.1.7]
- htpG (EJ995_07445): molecular chaperone HtpG [K04079]
